Pathway: Novobiocin biosynthesis - Paenibacillus nuruki
KEGG pathway pnk00401
Organism: Paenibacillus nuruki (Prokaryotes > Bacteria > Bacilli > Paenibacillus)
Genes are placed on KEGG's reference pathway by orthology. The organism may not use every step.
Class: Metabolism > Biosynthesis of other secondary metabolites

## Reactions
L-Tyrosine <=> 3-(4-Hydroxyphenyl)pyruvate. L-Tyrosine + 2-Oxoglutarate <=> 3-(4-Hydroxyphenyl)pyruvate + L-Glutamate (R00734, EC 2.6.1.9). Catalysed by histidinol-phosphate aminotransferase: hisC (AASFL403_05030).
Prephenate => 3-(4-Hydroxyphenyl)pyruvate. Prephenate + NAD+ <=> 3-(4-Hydroxyphenyl)pyruvate + CO2 + NADH + H+ (R01728, EC 1.3.1.12). Catalysed by prephenate dehydrogenase: AASFL403_05035.
